# RNA degradation - Spiribacter salinus
KEGG pathway ssal03018
Organism: Spiribacter salinus (Prokaryotes > Bacteria > other Gammaproteobacteria > Spiribacter)
Projected from a reference pathway through KEGG orthologs, so not all of it need apply to this organism.
Class: Genetic Information Processing > Folding, sorting and degradation

Genes:
- SPISAL_07715: dinucleoside polyphosphate hydrolase [K08311; EC 3.6.1.-]
- SPISAL_04130: ribonuclease E [K08300; EC 3.1.26.12]
- SPISAL_02445: DEAD/DEAH box helicase domain-containing protein [K03732; EC 5.6.2.7]
- eno (SPISAL_04400): enolase [K01689; EC 4.2.1.11]
- SPISAL_03200: polynucleotide phosphorylase/polyadenylase [K00962; EC 2.7.7.8]
- SPISAL_02825: DEAD/DEAH box helicase domain-containing protein [K11927; EC 5.6.2.7]
- SPISAL_02770: ribonuclease R [K12573; EC 3.1.13.1]
- SPISAL_05940: ATP-dependent DNA helicase RecQ [K03654; EC 5.6.2.4]
- rho (SPISAL_08215): transcription termination factor Rho [K03628]
- dnaK (SPISAL_04545): molecular chaperone DnaK [K04043]
- groEL (SPISAL_00635): chaperonin GroEL [K04077; EC 5.6.1.7]
- SPISAL_02720: RNA chaperone Hfq [K03666]
- SPISAL_05885: polyphosphate kinase [K00937; EC 2.7.4.1]
- SPISAL_02660: poly(A) polymerase [K00970; EC 2.7.7.19]
